# Fructose and mannose metabolism - Caldicellulosiruptor obsidiansis
KEGG pathway cob00051
Organism: Caldicellulosiruptor obsidiansis (Prokaryotes > Bacteria > other Bacillota > Caldicellulosiruptor)
Projected from a reference pathway through KEGG orthologs, so not all of it need apply to this organism.
Class: Metabolism > Carbohydrate metabolism

## GDP-Man biosynthesis, Fru-6P => GDP-Man (module M01000, complete in this genome)
1) D-Fructose 6-phosphate <=> D-Mannose 6-phosphate. D-Mannose 6-phosphate <=> D-Fructose 6-phosphate (R00772, EC 5.3.1.8). Catalysed by glucose/mannose-6-phosphate isomerase: COB47_0574.
2) D-Mannose 6-phosphate <=> D-Mannose 1-phosphate (R01818, EC 5.4.2.8). Catalysed by mannose-1-phosphate guanylyltransferase / phosphomannomutase: COB47_0230.
3) D-Mannose 1-phosphate => GDP-mannose. GTP + D-Mannose 1-phosphate <=> Diphosphate + GDP-mannose (R00885, EC 2.7.7.13). Catalysed by mannose-1-phosphate guanylyltransferase: COB47_1083, COB47_0353; mannose-1-phosphate guanylyltransferase / phosphomannomutase: COB47_0230.

## Further reactions
  D-Fructose => D-Fructose 6-phosphate. ATP + D-Fructose <=> ADP + D-Fructose 6-phosphate (R00760, EC 2.7.1.4). Catalysed by fructokinase: COB47_1899.
  D-Fructose 6-phosphate => D-Fructose 1,6-bisphosphate. ATP + D-Fructose 6-phosphate <=> ADP + D-Fructose 1,6-bisphosphate (R00756, EC 2.7.1.11). Catalysed by 6-phosphofructokinase 1: COB47_1292; ATP-dependent phosphofructokinase / diphosphate-dependent phosphofructokinase: COB47_1636.
  D-Fructose 6-phosphate <=> D-Fructose 1,6-bisphosphate. Diphosphate + D-Fructose 6-phosphate <=> Orthophosphate + D-Fructose 1,6-bisphosphate (R00764, EC 2.7.1.90). Catalysed by ATP-dependent phosphofructokinase / diphosphate-dependent phosphofructokinase: COB47_1636.
  D-Fructose 1,6-bisphosphate <=> D-Glyceraldehyde 3-phosphate. D-Fructose 1,6-bisphosphate <=> Glycerone phosphate + D-Glyceraldehyde 3-phosphate (R01068, EC 4.1.2.13). Catalysed by fructose-bisphosphate aldolase, class II: COB47_0576, COB47_2154.
  D-Glyceraldehyde 3-phosphate <=> Glycerone phosphate (R01015, EC 5.3.1.1). Catalysed by triosephosphate isomerase (TIM): COB47_1148.
  D-Fructose 1-phosphate <=> Glycerone phosphate + D-Glyceraldehyde (R02568, EC 4.1.2.13). Catalysed by fructose-bisphosphate aldolase, class II: COB47_0576, COB47_2154.
  D-Fructose 1-phosphate => D-Fructose 1,6-bisphosphate. ATP + D-Fructose 1-phosphate <=> ADP + D-Fructose 1,6-bisphosphate (R13203, EC 2.7.1.56). Catalysed by 1-phosphofructokinase: COB47_0139.
  1,4-beta-D-Mannan => D-Mannose. 1,4-beta-D-Mannan + (n-1) H2O <=> n D-Mannose (R01332, EC 3.2.1.78). Catalysed by mannan endo-1,4-beta-mannosidase: COB47_0983, COB47_1669, COB47_0179.
  L-Rhamnose <=> L-Rhamnulose (R02437, EC 5.3.1.14). Catalysed by L-rhamnose isomerase: COB47_0655.
  L-Rhamnulose => L-Rhamnulose 1-phosphate. ATP + L-Rhamnulose <=> ADP + L-Rhamnulose 1-phosphate (R03014, EC 2.7.1.5). Catalysed by rhamnulokinase: COB47_0778.
  D-Sorbitol <=> D-Fructose. D-Sorbitol + NAD+ <=> D-Fructose + NADH + H+ (R00875, EC 1.1.1.14). Catalysed by L-iditol 2-dehydrogenase: COB47_1845, COB47_0482, COB47_1984.
  alpha-D-Glucose <=> D-Fructose (R00878, EC 5.3.1.5). Catalysed by xylose isomerase: COB47_0553.
  Sorbitol 6-phosphate <=> Sorbose 1-phosphate. Sorbitol 6-phosphate + NADP+ <=> Sorbose 1-phosphate + NADPH + H+ (R03234, EC 1.1.1.-). Catalysed by L-sorbose 1-phosphate reductase: COB47_0647.
  Sorbitol 6-phosphate <=> D-Fructose 6-phosphate. Sorbitol 6-phosphate + NAD+ <=> D-Fructose 6-phosphate + NADH + H+ (R07133, EC 1.1.1.140). Catalysed by sorbitol-6-phosphate 2-dehydrogenase: COB47_0646.
  L-Fuculose 1-phosphate => (S)-Lactaldehyde + Glycerone phosphate. L-Fuculose 1-phosphate <=> Glycerone phosphate + (S)-Lactaldehyde (R02262, EC 4.1.2.17). Catalysed by L-fuculose-phosphate aldolase: COB47_2195, COB47_0643.
  D-Allose 6-phosphate <=> D-Allulose 6-phosphate (R09030, EC 5.3.1.6). Catalysed by ribose 5-phosphate isomerase B: COB47_0588.

## Modules complete in this genome
  GDP-Man biosynthesis, Fru-6P => GDP-Man (M01000)
